Dafachronic acid biosynthesis in Haplochromis burtoni

Class: Steroid hormone biosynthesis. Proteins placed by automatic annotation (unreviewed entries).

Member: cholesterol 7-desaturase (EC 1.14.19.21). Genes: ENSHBUG00000005513.1 (A0A3Q2V1N3)
  cholesterol + NADH + O2 + H(+) = 7-dehydrocholesterol + NAD(+) + 2 H2O [RHEA:51644]
  cholesterol + NADPH + O2 + H(+) = 7-dehydrocholesterol + NADP(+) + 2 H2O [RHEA:45024]
